Pathway: Other glycan degradation - Enterobacter bugandensis
KEGG pathway ebg00511
Organism: Enterobacter bugandensis (Prokaryotes > Bacteria > Enterobacteria > Enterobacter)
The steps and any description are KEGG's general ones. This genome's genes are matched to them by orthology.
Class: Metabolism > Glycan biosynthesis and metabolism

Genes:
  FAI37_01410: beta-galactosidase [K01190; EC 3.2.1.23]
  FAI37_17955: glycoside hydrolase family 2 [K01192; EC 3.2.1.25]
  FAI37_12810: N(4)-(beta-N-acetylglucosaminyl)-L-asparaginase [K01444; EC 3.5.1.26]
  FAI37_04105: beta-N-acetylhexosaminidase [K12373; EC 3.2.1.52]
